A KEGG organism pathway
Organism: Haliotis asinina (tropical abalone) (Eukaryotes > Animals > other Protostomes > Mollusks)
Genes are placed on KEGG's reference pathway by orthology. The organism may not use every step.
Only part of this genome's gene assignments is listed here.

[Reaction sequence 1]
Step 1: Pantothenate => D-4'-Phosphopantothenate. ATP + Pantothenate <=> ADP + D-4'-Phosphopantothenate (R03018, EC 2.7.1.33). Catalysed by type II pantothenate kinase: 137265870.
Step 2: D-4'-Phosphopantothenate => (R)-4'-Phosphopantothenoyl-L-cysteine. ATP + D-4'-Phosphopantothenate + L-Cysteine <=> AMP + Diphosphate + (R)-4'-Phosphopantothenoyl-L-cysteine (R04230, EC 6.3.2.51). Catalysed by phosphopantothenate---cysteine ligase (ATP): 137297702.
Step 3: (R)-4'-Phosphopantothenoyl-L-cysteine => Pantetheine 4'-phosphate. (R)-4'-Phosphopantothenoyl-L-cysteine <=> Pantetheine 4'-phosphate + CO2 (R03269, EC 4.1.1.36). Catalysed by phosphopantothenoylcysteine decarboxylase: 137278620.
Step 4: Pantetheine 4'-phosphate <=> Dephospho-CoA. ATP + Pantetheine 4'-phosphate <=> Diphosphate + Dephospho-CoA (R03035, EC 2.7.7.3). Catalysed by phosphopantetheine adenylyltransferase / dephospho-CoA kinase: 137258777.
Step 5: Dephospho-CoA => CoA. ATP + Dephospho-CoA <=> ADP + CoA (R00130, EC 2.7.1.24). Catalysed by phosphopantetheine adenylyltransferase / dephospho-CoA kinase: 137258777.

[Reaction sequence 2]
Step 1: Uracil <=> 5,6-Dihydrouracil. 5,6-Dihydrouracil + NADP+ <=> Uracil + NADPH + H+ (R00978, EC 1.3.1.2). Catalysed by dihydropyrimidine dehydrogenase (NADP+): 137290470.
Step 2: 5,6-Dihydrouracil => 3-Ureidopropionate. 5,6-Dihydrouracil + H2O <=> 3-Ureidopropionate (R02269, EC 3.5.2.2). Catalysed by dihydropyrimidinase: 137261200.
Step 3: 3-Ureidopropionate => beta-Alanine. 3-Ureidopropionate + H2O <=> beta-Alanine + CO2 + Ammonia (R00905, EC 3.5.1.6). Catalysed by beta-ureidopropionase: 137296312.
Step 4: New starting compound: Thymine => (R)-5,6-Dihydrothymine. (R)-5,6-Dihydrothymine + NADP+ <=> Thymine + NADPH + H+ (R01415, EC 1.3.1.2). Catalysed by dihydropyrimidine dehydrogenase (NADP+): 137290470.
Step 5: (R)-5,6-Dihydrothymine => (R)-3-Ureidoisobutyrate. (R)-5,6-Dihydrothymine + H2O <=> (R)-3-Ureidoisobutyrate (R03055, EC 3.5.2.2). Catalysed by dihydropyrimidinase: 137261200.
Step 6: (R)-3-Ureidoisobutyrate => (R)-3-Amino-2-methylpropanoate. (R)-3-Ureidoisobutyrate + H2O <=> (R)-3-Amino-2-methylpropanoate + CO2 + Ammonia (R04666, EC 3.5.1.6). Catalysed by beta-ureidopropionase: 137296312.

[Further reactions]
- L-Valine <=> 3-Methyl-2-oxobutanoic acid. L-Valine + 2-Oxoglutarate <=> 3-Methyl-2-oxobutanoic acid + L-Glutamate (R01214, EC 2.6.1.42). Catalysed by branched-chain amino acid aminotransferase: 137261087.
- Spermine => 3-Aminopropanal. Spermine + Oxygen + H2O <=> Spermidine + 3-Aminopropanal + Hydrogen peroxide (R09076, EC 1.5.3.17). Catalysed by polyamine oxidase: 137277638.
- 3-Aminopropanal => beta-Alanine. 3-Aminopropanal + NAD+ + H2O <=> beta-Alanine + NADH + H+ (R00904, EC 1.2.1.3). Catalysed by aldehyde dehydrogenase (NAD+): 137278664.
- CoA + Apo-[acyl-carrier protein] => Acyl-carrier protein + Adenosine 3',5'-bisphosphate. CoA + Apo-[acyl-carrier protein] <=> Adenosine 3',5'-bisphosphate + Acyl-carrier protein (R01625, EC 2.7.8.-). Catalysed by 4'-phosphopantetheinyl transferase: 137274046.
- Pantetheine => Pantetheine 4'-phosphate. ATP + Pantetheine <=> ADP + Pantetheine 4'-phosphate (R02971, EC 2.7.1.33). Catalysed by type II pantothenate kinase: 137265870.
- N-((R)-Pantothenoyl)-L-cysteine => (R)-4'-Phosphopantothenoyl-L-cysteine. ATP + N-((R)-Pantothenoyl)-L-cysteine <=> ADP + (R)-4'-Phosphopantothenoyl-L-cysteine (R04391, EC 2.7.1.33). Catalysed by type II pantothenate kinase: 137265870.

This pathway is Pantothenate and CoA biosynthesis - Haliotis asinina (tropical abalone).
KEGG pathway hasi00770
Class: Metabolism > Metabolism of cofactors and vitamins

[Modules complete in this genome]
- Pyrimidine degradation, uracil => beta-alanine, thymine => 3-aminoisobutanoate (M00046)
- Coenzyme A biosynthesis, pantothenate => CoA (M00120)
